Glyoxylate and dicarboxylate metabolism in Bacillus pseudofirmus OF4
Subsystem of AGORA2 Bacillus pseudofirmus OF4, a genome-scale metabolic model of Bacillus pseudofirmus OF4, version 2.01. It holds 12 reactions and 19 genes.

reaction | equation | compartment | EC | gene rule | PMID
Formate Dehydrogenase | Formate + Nicotinamide adenine dinucleotide => Carbon dioxide + Nicotinamide adenine dinucleotide - reduced | cytosol | 1.2.1.2 | g.1270.peg.1260 or g.1270.peg.2076 or g.1270.peg.1391 | -
Glycolaldehyde dehydrogenase | glycolaldehyde + Water + Nicotinamide adenine dinucleotide <=> glycolate + 2 proton + Nicotinamide adenine dinucleotide - reduced | cytosol | 1.2.1.21 | g.1270.peg.884 | -
Glyoxylate synthase, reversible | Coenzyme A + proton + L-malate <=> Acetyl-CoA + glyoxylate + Water | cytosol | 2.3.3.9 | 398511.4.261_45.peg | -
Glyoxylate Oxidase | glyoxylate + Water + Nicotinamide adenine dinucleotide => 2 proton + Nicotinamide adenine dinucleotide - reduced + oxalate(2-) | cytosol | - | g.1270.peg.3571 or g.1270.peg.2259 or g.1270.peg.1000 or g.1270.peg.1581 or g.1270.peg.1416 or g.1270.peg.2493 or g.1270.peg.2008 | -
Glycolate dehydrogenase (NAD) | glyoxylate + proton + Nicotinamide adenine dinucleotide - reduced => glycolate + Nicotinamide adenine dinucleotide | cytosol | 1.1.1.26 | ((g.1270.peg.4176 or g.1270.peg.3283) and (g.1270.peg.3283 or g.1270.peg.4176)) or (g.1270.peg.4176 or g.1270.peg.3283) | -
Glycolate Dehydrogenase (NADP) | glyoxylate + proton + Nicotinamide adenine dinucleotide phosphate - reduced => glycolate + Nicotinamide adenine dinucleotide phosphate | cytosol | 1.1.1.79 | (g.1270.peg.3283 or g.1270.peg.4176) and (g.1270.peg.4176 or g.1270.peg.3283) | -
Phosphoglycolate Phosphatase | 2-phosphonatoglycolate(3-) + Water => glycolate + hydrogenphosphate | cytosol | 3.1.3.18 | g.1270.peg.2676 | -
(R,R)-tartrate carboxy-lyase (D-glycerate-forming) | proton + L-tartrate <=> Carbon dioxide + D-glycerate | cytosol | 4.1.1.73 | (g.1270.peg.1980 and g.1270.peg.1980) or (g.1270.peg.1906 or g.1270.peg.1876) | -
tartronate semialdehyde reductase, NADP | 2-Hydroxy-3-oxopropanoate + proton + Nicotinamide adenine dinucleotide phosphate - reduced <=> D-glycerate + Nicotinamide adenine dinucleotide phosphate | cytosol | 1.1.1.60 | g.1270.peg.34 or g.1270.peg.34 | -
tartrate dehydrogenase | Nicotinamide adenine dinucleotide + L-tartrate <=> proton + Nicotinamide adenine dinucleotide - reduced + Oxaloglycolate | cytosol | 1.1.1.93 | (g.1270.peg.1980 and g.1270.peg.1980) or g.1270.peg.1980 | -
meso-Tartaric acid:NAD+ oxidoreductase | Nicotinamide adenine dinucleotide + meso-Tartrate <=> proton + Nicotinamide adenine dinucleotide - reduced + Oxaloglycolate | cytosol | 1.1.1.93 | (g.1270.peg.1980 and g.1270.peg.1980) or g.1270.peg.1980 | -
tartronate semialdehyde reductase irreversible | 2-Hydroxy-3-oxopropanoate + proton + Nicotinamide adenine dinucleotide - reduced => D-glycerate + Nicotinamide adenine dinucleotide | cytosol | - | g.1270.peg.34 or g.1270.peg.34 | -